EMBL GEMs Salinispora tropica CNB 440: Glutamate metabolism
Organism: Salinispora tropica CNB 440
5 reactions and 6 genes.
The model file names no subsystems; reactions are grouped by the subsystem or pathway that their identifiers have in BiGG, VMH, KEGG or MetaCyc, so a group may be only a fragment of its pathway.

reaction | equation | compartment | EC | gene rule | PMID
GLNS: Glutamine synthetase | ATP + L-Glutamate + Ammonium => ADP + L-Glutamine + H+ + Phosphate | cytosol | 6.3.1.2 | WP_011906085.1 | -
GLUN: Glutaminase | L-Glutamine + H2O => L-Glutamate + Ammonium | cytosol | 6.3.5.5 | WP_012013603.1 | -
GLUDC: Glutamate Decarboxylase | L-Glutamate + H+ => 4-Aminobutanoate + CO2 | cytosol | 4.1.1.15 | WP_012015566.1 | -
GLUDxi: Glutamate dehydrogenase  NAD | L-Glutamate + H2O + NAD+ => 2-Oxoglutarate + H+ + NADH + Ammonium | cytosol | 1.4.1.4 | WP_012014811.1 | -
GLUSy: Glutamate synthase (NADPH) | 2-Oxoglutarate + L-Glutamine + H+ + NADPH => 2 L-Glutamate + NADP+ | cytosol | 1.4.1.13 | WP_012014377.1 and WP_012014378.1 | -

Genes: WP_011906085.1, WP_012015566.1, WP_012014811.1, WP_012013603.1, WP_012014377.1, WP_012014378.1